# D-Amino acid metabolism - Brevibacillus brevis
KEGG pathway bbe00470
Organism: Brevibacillus brevis (Prokaryotes > Bacteria > Bacilli > Brevibacillus)
Derived from the reference map by orthology, which does not show that the pathway is active here.
Class: Metabolism > Metabolism of other amino acids

[Staphylopine biosynthesis, L-histidine => staphylopine (module M00949, complete in this genome)]
Step 1: L-Histidine <=> D-Histidine (R12313, EC 5.1.1.24). Catalysed by histidine racemase: BBR47_28200.
Step 2: D-Histidine => (2S)-2-Amino-4-{[(1R)-1-carboxy-2-(1H-imidazol-4-yl)ethyl]amino}butanoate. S-Adenosyl-L-methionine + D-Histidine <=> (2S)-2-Amino-4-{[(1R)-1-carboxy-2-(1H-imidazol-4-yl)ethyl]amino}butanoate + 5'-Methylthioadenosine (R12341, EC 2.5.1.152). Catalysed by histidine 2-aminobutanoyltransferase: BBR47_28210.
Step 3: (2S)-2-Amino-4-{[(1R)-1-carboxy-2-(1H-imidazol-4-yl)ethyl]amino}butanoate => Staphylopine. Staphylopine + NADP+ + H2O <=> (2S)-2-Amino-4-{[(1R)-1-carboxy-2-(1H-imidazol-4-yl)ethyl]amino}butanoate + Pyruvate + NADPH + H+ (R12237, EC 1.5.1.52). Catalysed by staphylopine/pseudopaline/yersinopine dehydrogenase: BBR47_28220.

[Further reactions]
  1-Pyrroline-4-hydroxy-2-carboxylate => 2,5-Dioxopentanoate. 1-Pyrroline-4-hydroxy-2-carboxylate + H2O <=> 2,5-Dioxopentanoate + Ammonia (R02280, EC 3.5.4.22). Catalysed by 1-pyrroline-4-hydroxy-2-carboxylate deaminase: BBR47_45620.
  D-Ornithine <=> 5-Amino-2-oxopentanoic acid. D-Ornithine + 2-Oxo acid <=> 5-Amino-2-oxopentanoic acid + D-Amino acid (R02459, EC 2.6.1.21). Catalysed by D-alanine transaminase: dat (BBR47_23020).
  D-Arginine <=> 5-Guanidino-2-oxopentanoate. D-Arginine + 2-Oxo acid <=> 5-Guanidino-2-oxopentanoate + D-Amino acid (R02924, EC 2.6.1.21). Catalysed by D-alanine transaminase: dat.
  L-Arginine <=> D-Arginine (R00567, EC 5.1.1.10). Catalysed by amino-acid racemase: racX (BBR47_33470), BBR47_45030.
  L-Alanine <=> D-Alanine (R00401, EC 5.1.1.1). Catalysed by alanine racemase: alr (BBR47_04980), alr (BBR47_41970).
  D-Alanine <=> Pyruvate. D-Alanine + 2-Oxoglutarate <=> Pyruvate + D-Glutamate (R01148, EC 2.6.1.21). Catalysed by D-alanine transaminase: dat.
  D-Alanine => D-Alanyl-D-alanine. ATP + 2 D-Alanine <=> ADP + Orthophosphate + D-Alanyl-D-alanine (R01150, EC 6.3.2.4). Catalysed by D-alanine-D-alanine ligase: ddl (BBR47_20440), ddl (BBR47_28450).
  D-Alanine <=> Pyruvate. D-Amino acid + Pyruvate <=> 2-Oxo acid + D-Alanine (R01344, EC 2.6.1.21). Catalysed by D-alanine transaminase: dat.
  L-Glutamine <=> D-Glutamine (R00579, EC 5.1.1.10). Catalysed by amino-acid racemase: racX, BBR47_45030.
  D-Glutamine => D-Glutamate. D-Glutamine + H2O <=> D-Glutamate + Ammonia (R01579, EC 3.5.1.2). Catalysed by glutaminase: ylaM (BBR47_22510), glsA (BBR47_27390); phosphoribosylformylglycinamidine synthase subunit PurQ / glutaminase: purQ (BBR47_05990).
  D-Glutamate => UDP-N-acetylmuramoyl-L-alanyl-D-glutamate. ATP + UDP-N-acetylmuramoyl-L-alanine + D-Glutamate <=> ADP + Orthophosphate + UDP-N-acetylmuramoyl-L-alanyl-D-glutamate (R02783, EC 6.3.2.9). Catalysed by UDP-N-acetylmuramoylalanine--D-glutamate ligase: murD (BBR47_38390).
  N-Acetyl-D-glutamate <=> N-Acetyl-L-glutamate (R13097, EC 5.1.1.25). Catalysed by L-Ala-D/L-Glu epimerase / N-acetyl-D-glutamate racemase: BBR47_01640, BBR47_51360.
  L-Glutamate <=> D-Glutamate (R00260, EC 5.1.1.3). Catalysed by glutamate racemase: racE (BBR47_17870).
  L-Serine <=> D-Serine (R00589, EC 5.1.1.10). Catalysed by amino-acid racemase: racX, BBR47_45030.
  D-Serine <=> Pyruvate. D-Serine <=> Pyruvate + Ammonia (R00221, EC 4.3.1.18). Catalysed by D-serine dehydratase: dsdA (BBR47_25430).
  L-Ornithine <=> D-Ornithine (R00672, EC 5.1.1.10). Catalysed by amino-acid racemase: racX, BBR47_45030.
  D-Phenylalanine <=> Phenylpyruvate. D-Phenylalanine + 2-Oxoglutarate <=> Phenylpyruvate + D-Glutamate (R01582, EC 2.6.1.21). Catalysed by D-alanine transaminase: dat.
  L-Cysteine <=> D-Cysteine (R00903, EC 5.1.1.10). Catalysed by amino-acid racemase: racX, BBR47_45030.
  D-Cysteine => Pyruvate. D-Cysteine + H2O <=> Hydrogen sulfide + Ammonia + Pyruvate (R01874, EC 4.4.1.15). Catalysed by D-cysteine desulfhydrase: BBR47_46970.
  L-Proline <=> D-Proline (R01255, EC 5.1.1.4). Catalysed by proline racemase: BBR47_45600, BBR47_45630.
  LL-2,6-Diaminoheptanedioate <=> meso-2,6-Diaminoheptanedioate (R02735, EC 5.1.1.7). Catalysed by diaminopimelate epimerase: BBR47_28630, dapF (BBR47_41170).
  meso-2,6-Diaminoheptanedioate => L-Lysine. meso-2,6-Diaminoheptanedioate <=> L-Lysine + CO2 (R00451, EC 4.1.1.20). Catalysed by diaminopimelate decarboxylase: lysA (BBR47_24040), BBR47_42450.
  L-Lysine <=> D-Lysine (R00460, EC 5.1.1.10). Catalysed by amino-acid racemase: racX, BBR47_45030.
  D-Lysine => 6-Amino-2-oxohexanoate. D-Lysine + 2-Oxo acid <=> 6-Amino-2-oxohexanoate + D-Amino acid (R02851, EC 2.6.1.21). Catalysed by D-alanine transaminase: dat.
  Pseudopaline + NADP+ + H2O <=> N-[(3S)-3-Amino-3-carboxypropyl]-L-histidine + 2-Oxoglutarate + NADPH + H+ (R13703). Catalysed by staphylopine/pseudopaline/yersinopine dehydrogenase: BBR47_28220.

[Modules complete in this genome]
  Staphylopine biosynthesis, L-histidine => staphylopine (M00949)
